# Fatty acid degradation - Burkholderia glumae BGR1
KEGG pathway bgl00071
Organism: Burkholderia glumae BGR1 (Prokaryotes > Bacteria > Betaproteobacteria > Burkholderia)
The steps and any description are KEGG's general ones. This genome's genes are matched to them by orthology.
Class: Metabolism > Lipid metabolism

beta-Oxidation (module M00087, complete in this genome):
(1) Palmitoyl-CoA => trans-Hexadec-2-enoyl-CoA. Palmitoyl-CoA + FAD <=> trans-Hexadec-2-enoyl-CoA + FADH2 (R01279, EC 1.3.8.7). Catalysed by acyl-CoA dehydrogenase: bglu_1g16740, bglu_1g25730, bglu_2g16800.
(2) trans-Hexadec-2-enoyl-CoA <=> (S)-3-Hydroxyhexadecanoyl-CoA. (S)-3-Hydroxyhexadecanoyl-CoA <=> trans-Hexadec-2-enoyl-CoA + H2O (R04738, EC 4.2.1.17). Catalysed by enoyl-CoA hydratase: bglu_1g04500.
(3) (S)-3-Hydroxyhexadecanoyl-CoA <=> 3-Oxopalmitoyl-CoA. (S)-3-Hydroxyhexadecanoyl-CoA + NAD+ <=> 3-Oxopalmitoyl-CoA + NADH + H+ (R04737, EC 1.1.1.35). Catalysed by 3-hydroxyacyl-CoA dehydrogenase: bglu_1g13710, bglu_1g30710, bglu_1g31980.
(4) 3-Oxopalmitoyl-CoA <=> Tetradecanoyl-CoA + Acetyl-CoA. Tetradecanoyl-CoA + Acetyl-CoA <=> CoA + 3-Oxopalmitoyl-CoA (R03991, EC 2.3.1.16). Catalysed by acetyl-CoA acyltransferase: bglu_1g13730, bglu_1g30700.
(5) Tetradecanoyl-CoA => trans-Tetradec-2-enoyl-CoA. Tetradecanoyl-CoA + FAD <=> trans-Tetradec-2-enoyl-CoA + FADH2 (R03990, EC 1.3.8.7). Catalysed by acyl-CoA dehydrogenase: bglu_1g16740, bglu_1g25730, bglu_2g16800.
(6) trans-Tetradec-2-enoyl-CoA <=> (S)-3-Hydroxytetradecanoyl-CoA. (S)-3-Hydroxytetradecanoyl-CoA <=> trans-Tetradec-2-enoyl-CoA + H2O (R04740, EC 4.2.1.17). Catalysed by enoyl-CoA hydratase: bglu_1g04500.
(7) (S)-3-Hydroxytetradecanoyl-CoA <=> 3-Oxotetradecanoyl-CoA. (S)-3-Hydroxytetradecanoyl-CoA + NAD+ <=> 3-Oxotetradecanoyl-CoA + NADH (R04739, EC 1.1.1.35). Catalysed by 3-hydroxyacyl-CoA dehydrogenase: bglu_1g13710, bglu_1g30710, bglu_1g31980.
(8) 3-Oxotetradecanoyl-CoA <=> Lauroyl-CoA + Acetyl-CoA. Lauroyl-CoA + Acetyl-CoA <=> CoA + 3-Oxotetradecanoyl-CoA (R03858, EC 2.3.1.16). Catalysed by acetyl-CoA acyltransferase: bglu_1g13730, bglu_1g30700.
(9) Lauroyl-CoA => 2-trans-Dodecenoyl-CoA. Lauroyl-CoA + FAD <=> 2-trans-Dodecenoyl-CoA + FADH2 (R03857, EC 1.3.8.7). Catalysed by acyl-CoA dehydrogenase: bglu_1g16740, bglu_1g25730, bglu_2g16800.
(10) 2-trans-Dodecenoyl-CoA <=> (S)-3-Hydroxydodecanoyl-CoA. (S)-3-Hydroxydodecanoyl-CoA <=> 2-trans-Dodecenoyl-CoA + H2O (R04170, EC 4.2.1.17). Catalysed by enoyl-CoA hydratase: bglu_1g04500.
(11) (S)-3-Hydroxydodecanoyl-CoA <=> 3-Oxododecanoyl-CoA. (S)-3-Hydroxydodecanoyl-CoA + NAD+ <=> 3-Oxododecanoyl-CoA + NADH + H+ (R04741, EC 1.1.1.35). Catalysed by 3-hydroxyacyl-CoA dehydrogenase: bglu_1g13710, bglu_1g30710, bglu_1g31980.
(12) 3-Oxododecanoyl-CoA <=> Decanoyl-CoA + Acetyl-CoA. Decanoyl-CoA + Acetyl-CoA <=> CoA + 3-Oxododecanoyl-CoA (R04742, EC 2.3.1.16). Catalysed by acetyl-CoA acyltransferase: bglu_1g13730, bglu_1g30700.
(13) Decanoyl-CoA => trans-Dec-2-enoyl-CoA. Decanoyl-CoA + FAD <=> trans-Dec-2-enoyl-CoA + FADH2 (R04754, EC 1.3.8.7). Catalysed by acyl-CoA dehydrogenase: bglu_1g16740, bglu_1g25730, bglu_2g16800.
(14) trans-Dec-2-enoyl-CoA <=> (S)-Hydroxydecanoyl-CoA. (S)-Hydroxydecanoyl-CoA <=> trans-Dec-2-enoyl-CoA + H2O (R04744, EC 4.2.1.17). Catalysed by enoyl-CoA hydratase: bglu_1g04500.
(15) (S)-Hydroxydecanoyl-CoA <=> 3-Oxodecanoyl-CoA. (S)-Hydroxydecanoyl-CoA + NAD+ <=> 3-Oxodecanoyl-CoA + NADH + H+ (R04743, EC 1.1.1.35). Catalysed by 3-hydroxyacyl-CoA dehydrogenase: bglu_1g13710, bglu_1g30710, bglu_1g31980.
(16) 3-Oxodecanoyl-CoA <=> Octanoyl-CoA + Acetyl-CoA. Octanoyl-CoA + Acetyl-CoA <=> CoA + 3-Oxodecanoyl-CoA (R03778, EC 2.3.1.16). Catalysed by acetyl-CoA acyltransferase: bglu_1g13730, bglu_1g30700.
(17) Octanoyl-CoA => trans-Oct-2-enoyl-CoA. Octanoyl-CoA + FAD <=> trans-Oct-2-enoyl-CoA + FADH2 (R03777, EC 1.3.8.7). Catalysed by acyl-CoA dehydrogenase: bglu_1g16740, bglu_1g25730, bglu_2g16800.
(18) trans-Oct-2-enoyl-CoA <=> (S)-3-Hydroxyoctanoyl-CoA. (S)-3-Hydroxyoctanoyl-CoA <=> trans-Oct-2-enoyl-CoA + H2O (R04746, EC 4.2.1.17). Catalysed by enoyl-CoA hydratase: bglu_1g04500.
(19) (S)-3-Hydroxyoctanoyl-CoA <=> 3-Oxooctanoyl-CoA. (S)-3-Hydroxyoctanoyl-CoA + NAD+ <=> 3-Oxooctanoyl-CoA + NADH + H+ (R04745, EC 1.1.1.35). Catalysed by 3-hydroxyacyl-CoA dehydrogenase: bglu_1g13710, bglu_1g30710, bglu_1g31980.
(20) 3-Oxooctanoyl-CoA <=> Hexanoyl-CoA + Acetyl-CoA. Hexanoyl-CoA + Acetyl-CoA <=> CoA + 3-Oxooctanoyl-CoA (R04747, EC 2.3.1.16). Catalysed by acetyl-CoA acyltransferase: bglu_1g13730, bglu_1g30700.
(21) Hexanoyl-CoA => trans-Hex-2-enoyl-CoA. Hexanoyl-CoA + FAD <=> trans-Hex-2-enoyl-CoA + FADH2 (R04751, EC 1.3.8.7). Catalysed by acyl-CoA dehydrogenase: bglu_1g16740, bglu_1g25730, bglu_2g16800.
(22) trans-Hex-2-enoyl-CoA <=> (S)-Hydroxyhexanoyl-CoA. (S)-Hydroxyhexanoyl-CoA <=> trans-Hex-2-enoyl-CoA + H2O (R04749, EC 4.2.1.17). Catalysed by enoyl-CoA hydratase: bglu_1g04500.
(23) (S)-Hydroxyhexanoyl-CoA <=> 3-Oxohexanoyl-CoA. (S)-Hydroxyhexanoyl-CoA + NAD+ <=> 3-Oxohexanoyl-CoA + NADH + H+ (R04748, EC 1.1.1.35). Catalysed by 3-hydroxyacyl-CoA dehydrogenase: bglu_1g13710, bglu_1g30710, bglu_1g31980.
(24) 3-Oxohexanoyl-CoA <=> Butanoyl-CoA + Acetyl-CoA. Acetyl-CoA + Butanoyl-CoA <=> CoA + 3-Oxohexanoyl-CoA (R01177, EC 2.3.1.16, 2.3.1.9). Catalysed by acetyl-CoA C-acetyltransferase: bglu_1g14720, bglu_1g15930, bglu_1g32390, bglu_1g13730; acetyl-CoA acyltransferase: bglu_1g13730, bglu_1g30700.
(25) Butanoyl-CoA => Crotonoyl-CoA. Butanoyl-CoA + FAD <=> FADH2 + Crotonoyl-CoA (R01175, EC 1.3.8.7). Catalysed by acyl-CoA dehydrogenase: bglu_1g16740, bglu_1g25730, bglu_2g16800.
(26) Crotonoyl-CoA <=> (S)-3-Hydroxybutanoyl-CoA. (S)-3-Hydroxybutanoyl-CoA <=> Crotonoyl-CoA + H2O (R03026, EC 4.2.1.17). Catalysed by enoyl-CoA hydratase: bglu_1g04500.
(27) (S)-3-Hydroxybutanoyl-CoA <=> Acetoacetyl-CoA. (S)-3-Hydroxybutanoyl-CoA + NAD+ <=> Acetoacetyl-CoA + NADH + H+ (R01975, EC 1.1.1.35). Catalysed by 3-hydroxyacyl-CoA dehydrogenase: bglu_1g13710, bglu_1g30710, bglu_1g31980.
(28) Acetoacetyl-CoA <=> Acetyl-CoA. 2 Acetyl-CoA <=> CoA + Acetoacetyl-CoA (R00238, EC 2.3.1.16, 2.3.1.9). Catalysed by acetyl-CoA C-acetyltransferase: bglu_1g14720, bglu_1g15930, bglu_1g32390, bglu_1g13730; acetyl-CoA acyltransferase: bglu_1g13730, bglu_1g30700.

Further reactions:
- Hexadecanoic acid <=> Palmitoyl-CoA. ATP + Hexadecanoic acid + CoA <=> AMP + Palmitoyl-CoA + Diphosphate (R01280, EC 6.2.1.3). Catalysed by long-chain-fatty-acid---CoA ligase: bglu_1g04510, bglu_1g16630, bglu_1g19060, bglu_1g19680, bglu_1g23040, bglu_1g29230.
- Glutaryl-CoA => Crotonoyl-CoA. Glutaryl-CoA + FAD <=> FADH2 + Crotonoyl-CoA + CO2 (R02487, EC 1.3.8.6). Catalysed by glutaryl-CoA dehydrogenase: bglu_1g06890.
- Primary alcohol <=> Aldehyde. Primary alcohol + NAD+ <=> Aldehyde + NADH + H+ (R00623, EC 1.1.1.1). Catalysed by S-(hydroxymethyl)glutathione dehydrogenase / alcohol dehydrogenase: bglu_1g29580; alcohol dehydrogenase, propanol-preferring: bglu_2g14520, bglu_2g20380, bglu_2g20480; alcohol dehydrogenase: bglu_2g07050.
- Aldehyde <=> Fatty acid. Aldehyde + NAD+ + H2O <=> Fatty acid + NADH + H+ (R00631, EC 1.2.1.3). Catalysed by aldehyde dehydrogenase (NAD+): bglu_1g27880, bglu_2g09460, bglu_2g10450, bglu_2g18960.
- Fatty acid => omega-Hydroxy fatty acid. Fatty acid + Oxygen + 2 Reduced rubredoxin + 2 H+ <=> omega-Hydroxy fatty acid + 2 Oxidized rubredoxin + H2O (R01347, EC 1.14.15.3). Catalysed by alkane 1-monooxygenase: bglu_1g25240.
- Oxidized rubredoxin => Reduced rubredoxin. 2 Reduced rubredoxin + NAD+ + H+ <=> 2 Oxidized rubredoxin + NADH (R02000, EC 1.18.1.3). Catalysed by 3-phenylpropionate/trans-cinnamate dioxygenase ferredoxin reductase component: bglu_2g18570.
- Reduced rubredoxin + Alkane => Primary alcohol + Oxidized rubredoxin. Alkane + 2 Reduced rubredoxin + Oxygen + 2 H+ <=> 2 Oxidized rubredoxin + Primary alcohol + H2O (R02281, EC 1.14.15.3). Catalysed by alkane 1-monooxygenase: bglu_1g25240.

Modules complete in this genome:
- beta-Oxidation, acyl-CoA synthesis (M00086)
- beta-Oxidation (M00087)
